PGSC0003DMG400031175 targets
Solanum tuberosum, PlantRegMap

Method: promoter scan with the factor's binding motif, no further support

Genes with the motif in their promoter (218):
PGSC0003DMG400004945, PGSC0003DMG400026134, PGSC0003DMG401007955, PGSC0003DMG400037142, PGSC0003DMG400042748, PGSC0003DMG400005833, PGSC0003DMG400012123, PGSC0003DMG400017330, PGSC0003DMG400009899, GRX3, PGSC0003DMG400044688, PGSC0003DMG402008784, PGSC0003DMG400024093, PGSC0003DMG400046683, PGSC0003DMG400024036, PGSC0003DMG400016932, PGSC0003DMG400005853, PGSC0003DMG400029935, PGSC0003DMG400046800, PGSC0003DMG400029868, PGSC0003DMG400022320, PGSC0003DMG400005649, PGSC0003DMG400045176, PGSC0003DMG400005917, PGSC0003DMG400019527,
PGSC0003DMG400015307, PGSC0003DMG400042440, PGSC0003DMG400025561, PGSC0003DMG401007635, PGSC0003DMG400007957, PGSC0003DMG400035386, PGSC0003DMG400046882, PGSC0003DMG400036901, PGSC0003DMG402002349, PGSC0003DMG400002629, PGSC0003DMG400022445, PGSC0003DMG400019634, PGSC0003DMG400001094, PGSC0003DMG400036246, PGSC0003DMG401013738, PGSC0003DMG400037169, PGSC0003DMG400007040, PGSC0003DMG400027941, PGSC0003DMG400018540, PGSC0003DMG400018178, PGSC0003DMG400026465, PGSC0003DMG400039477, PGSC0003DMG400037566, MS, PGSC0003DMG400040961,
PGSC0003DMG400022083, PGSC0003DMG400017063, PGSC0003DMG400045338, PGSC0003DMG402023552, PGSC0003DMG400017305, PGSC0003DMG400018897, PGSC0003DMG400032575, PGSC0003DMG400024493, PGSC0003DMG400032562, PGSC0003DMG400040045, PGSC0003DMG400001333, PGSC0003DMG400040422, PGSC0003DMG400013302, PGSC0003DMG400005801, PGSC0003DMG401026045, PGSC0003DMG400009181, PGSC0003DMG400028431, PGSC0003DMG400008555, PGSC0003DMG400040024, SRE1A, PGSC0003DMG400010125, PGSC0003DMG400020936, PGSC0003DMG400040734, PGSC0003DMG400039621, PGSC0003DMG400003621,
PGSC0003DMG400046203, PGSC0003DMG400011332, PGSC0003DMG400004931, PGSC0003DMG400012826, PGSC0003DMG400013945, PGSC0003DMG400034408, PGSC0003DMG400030674, PGSC0003DMG400036534, PGSC0003DMG400035100, PGSC0003DMG400040062, PGSC0003DMG400021871, PGSC0003DMG400035145, PGSC0003DMG400014501, PGSC0003DMG400018276, PGSC0003DMG400025605, PGSC0003DMG400046264, PGSC0003DMG400035556, PGSC0003DMG400045335, PGSC0003DMG400015646, PGSC0003DMG400037639, PGSC0003DMG400000401, PGSC0003DMG400003099, PGSC0003DMG400024922, PGSC0003DMG400046149, PGSC0003DMG400040929,
PGSC0003DMG400016218, PGSC0003DMG400039748, PGSC0003DMG400037763, PGSC0003DMG400046406, PGSC0003DMG400011792, PGSC0003DMG400026339, PGSC0003DMG400046143, PGSC0003DMG400009609, PGSC0003DMG400026386, PGSC0003DMG400005877, PGSC0003DMG400024365, PGSC0003DMG400014982, PGSC0003DMG400015929, PGSC0003DMG400013045, PGSC0003DMG400000372, PGSC0003DMG400008897, PGSC0003DMG400005159, PGSC0003DMG400043764, PGSC0003DMG400040856, PGSC0003DMG400041610, PGSC0003DMG400036006, PGSC0003DMG400026235, PGSC0003DMG400041791, PGSC0003DMG400007967, PGSC0003DMG400029973,
PGSC0003DMG400032549, PGSC0003DMG400019387, PGSC0003DMG401021491, PGSC0003DMG400001996, PGSC0003DMG400037125, PGSC0003DMG400007920, PGSC0003DMG400036169, PGSC0003DMG400036466, PGSC0003DMG400035615, PGSC0003DMG400042075, PGSC0003DMG400035397, PGSC0003DMG400037709, PGSC0003DMG400030783, PGSC0003DMG400001302, PGSC0003DMG400036951, PGSC0003DMG400045622, PGSC0003DMG400004599, PGSC0003DMG400042320, PGSC0003DMG400042653, PGSC0003DMG400007884, PGSC0003DMG400024176, PGSC0003DMG400020587, PGSC0003DMG402026624, PGSC0003DMG400017562, PGSC0003DMG400010340,
PGSC0003DMG400044724, PGSC0003DMG400008554, PGSC0003DMG400038893, PGSC0003DMG400018123, PGSC0003DMG400038362, PGSC0003DMG400017972, PGSC0003DMG402024096, PGSC0003DMG400004394, PGSC0003DMG400016384, PGSC0003DMG400007379, PGSC0003DMG401024096, PGSC0003DMG400039245, PGSC0003DMG400004617, PGSC0003DMG400031455, PGSC0003DMG400046915, PGSC0003DMG400004688, PGSC0003DMG400021614, PGSC0003DMG400006264, PGSC0003DMG402007635, PGSC0003DMG400019846, PGSC0003DMG400004694, PGSC0003DMG400010776, PGSC0003DMG402022117, PGSC0003DMG402014350, PGSC0003DMG400039399,
PGSC0003DMG400041217, PGSC0003DMG400039427, PGSC0003DMG400007425, PGSC0003DMG400000400, PGSC0003DMG400042533, PGSC0003DMG400035452, PGSC0003DMG400027569, PGSC0003DMG400005876, PGSC0003DMG400016446, PGSC0003DMG402022324, PGSC0003DMG400030315, PGSC0003DMG400004274, PGSC0003DMG400023700, PGSC0003DMG401028522, PGSC0003DMG400030445, PGSC0003DMG400012586, PGSC0003DMG400003107, PGSC0003DMG400016918, PGSC0003DMG400040437, PGSC0003DMG400017479, PGSC0003DMG400038447, PGSC0003DMG400037630, PGSC0003DMG400030371, PGSC0003DMG400041423, PGSC0003DMG400026477,
PGSC0003DMG400014880, PGSC0003DMG400036329, PGSC0003DMG400038747, PGSC0003DMG400038645, PGSC0003DMG400038255, PGSC0003DMG400021310, PGSC0003DMG400013348, PGSC0003DMG400017287, PGSC0003DMG400047246, PGSC0003DMG400003583, PGSC0003DMG400030085, PGSC0003DMG400038418, PGSC0003DMG400012400, PGSC0003DMG400017899, PGSC0003DMG402017980, PGSC0003DMG400015507, PGSC0003DMG400036402, PGSC0003DMG400024775
